Organism: Planctopirus ephydatiae. Proteins placed by automatic annotation (unreviewed entries).

Sub-pathway: (S)-malate from fumarate
Step 1 of 1: fumarate hydratase (EC 4.2.1.2). Genes: fumC (Spb1_15680, A0A518GLW8)
  (S)-malate = fumarate + H2O [RHEA:12460]

Sub-pathway: isocitrate from oxaloacetate
Step 1 of 2: citrate synthase (unknown stereospecificity) (EC 2.3.3.16); citrate (Si)-synthase (EC 2.3.3.1). Genes: citZ (Spb1_15340, A0A518GMG5)
  oxaloacetate + acetyl-CoA + H2O = citrate + CoA + H(+) [RHEA:16845]
Step 2 of 2: aconitate hydratase (EC 4.2.1.3); 2-methylisocitrate dehydratase (EC 4.2.1.99). Genes: acn (Spb1_30630, A0A518GR98)
  citrate = D-threo-isocitrate [RHEA:10336]
  (2S,3R)-3-hydroxybutane-1,2,3-tricarboxylate = 2-methyl-cis-aconitate + H2O [RHEA:17941]

Sub-pathway: succinate from succinyl-CoA (ligase route)
Step 1 of 1: succinate--CoA ligase (ADP-forming) (EC 6.2.1.5); succinate--CoA ligase (GDP-forming) (EC 6.2.1.4). Genes: sucC (Spb1_31890, A0A518GRL8), sucD_2 (Spb1_31880, A0A518GRN2)
  succinate + ATP + CoA = succinyl-CoA + ADP + phosphate [RHEA:17661]
  GTP + succinate + CoA = succinyl-CoA + GDP + phosphate [RHEA:22120]

Not placed at a step:
Other members. Genes: prpC (Spb1_37200, A0A518GT65)

Pathway: tricarboxylic acid cycle (carbohydrate metabolism) in Planctopirus ephydatiae.
